Organism: Rasiella rasia. Proteins placed by automatic annotation (unreviewed entries).

Sub-pathway: N-formimidoyl-L-glutamate from L-histidine
Step 1 of 3: histidine ammonia-lyase (EC 4.3.1.3). Genes: hutH (G5B37_02665, A0A6G6GIX5)
  L-histidine = trans-urocanate + NH4(+) [RHEA:21232]
Step 2 of 3: urocanate hydratase (EC 4.2.1.49). Genes: G5B37_12070 (A0A6G6GP72)
  4-imidazolone-5-propanoate = trans-urocanate + H2O [RHEA:13101]
Step 3 of 3: imidazolonepropionase (EC 3.5.2.7). Genes: hutI (G5B37_04370, A0A6G6GMA0)
  4-imidazolone-5-propanoate + H2O = N-formimidoyl-L-glutamate [RHEA:23660]

Pathway: L-histidine degradation into L-glutamate (amino-acid degradation) in Rasiella rasia.
